676788968 targets (part 1 of 4)
Sisymbrium irio, PlantRegMap

Method: promoter scan with the factor's binding motif, no further support

Genes with the motif in their promoter (11355):
676695434 676695614 676695616 676695712 676695738 676695766 676695842 676695910 676695974 676695980 676696006 676696190 676696202 676696206 676696216 676696230 676696254 676696268 676696404 676696448 676696518 676696530 676696582 676696594 676696602
676696626 676696758 676696844 676696882 676696998 676697018 676697054 676697086 676697170 676697192 676697210 676697232 676697240 676697246 676697258 676697354 676697368 676697378 676697402 676697408 676697430 676697434 676697462 676697480 676697490
676697536 676697632 676697642 676697654 676697660 676697662 676697674 676697686 676697744 676697754 676697758 676697790 676697792 676697802 676697832 676697860 676697936 676698016 676698050 676698056 676698062 676698100 676698112 676698114 676698122
676698156 676698176 676698192 676698234 676698286 676698332 676698362 676698368 676698378 676698396 676698426 676698450 676698582 676698596 676698624 676698664 676698668 676698690 676698694 676698708 676698746 676698764 676698766 676698798 676698822
676698838 676698854 676698886 676698902 676698908 676698912 676698926 676698928 676698952 676698960 676699010 676699030 676699046 676699058 676699110 676699114 676699126 676699146 676699172 676699176 676699190 676699238 676699280 676699284 676699308
676699320 676699390 676699416 676699422 676699470 676699472 676699482 676699484 676699534 676699548 676699556 676699568 676699572 676699576 676699646 676699652 676699654 676699656 676699674 676699722 676699790 676699792 676699832 676699904 676699912
676699944 676699954 676699974 676699982 676700000 676700018 676700030 676700068 676700084 676700108 676700132 676700134 676700142 676700146 676700174 676700188 676700200 676700224 676700230 676700232 676700234 676700250 676700282 676700306 676700310
676700322 676700324 676700328 676700342 676700376 676700436 676700452 676700468 676700494 676700538 676700552 676700572 676700592 676700594 676700610 676700618 676700620 676700640 676700652 676700674 676700690 676700698 676700706 676700718 676700754
676700762 676700808 676700840 676700842 676700848 676700856 676700864 676700904 676700906 676700914 676700916 676700942 676700946 676700980 676700990 676700992 676701000 676701008 676701010 676701048 676701078 676701092 676701096 676701102 676701106
676701124 676701134 676701144 676701182 676701198 676701230 676701236 676701238 676701252 676701272 676701296 676701304 676701328 676701348 676701364 676701380 676701406 676701410 676701424 676701428 676701438 676701444 676701446 676701456 676701458
676701518 676701556 676701560 676701562 676701568 676701578 676701592 676701594 676701606 676701638 676701666 676701686 676701710 676701734 676701800 676701846 676701848 676701876 676701902 676701920 676701934 676701936 676701944 676701966 676701976
676702014 676702024 676702036 676702044 676702092 676702096 676702098 676702104 676702112 676702118 676702122 676702180 676702188 676702196 676702198 676702228 676702230 676702252 676702272 676702310 676702312 676702320 676702342 676702350 676702352
676702358 676702372 676702378 676702390 676702394 676702416 676702428 676702430 676702452 676702458 676702460 676702468 676702472 676702476 676702488 676702494 676702500 676702542 676702610 676702620 676702626 676702634 676702668 676702698 676702710
676702728 676702808 676702820 676702828 676702844 676702852 676702854 676702856 676702876 676702890 676702892 676702914 676702920 676702946 676702954 676702960 676702968 676702976 676702984 676702994 676703000 676703048 676703058 676703070 676703074
676703078 676703102 676703114 676703128 676703130 676703148 676703154 676703156 676703160 676703176 676703188 676703196 676703200 676703204 676703232 676703248 676703252 676703254 676703274 676703282 676703288 676703298 676703342 676703356 676703368
676703372 676703374 676703378 676703392 676703406 676703408 676703410 676703412 676703414 676703448 676703472 676703476 676703516 676703548 676703574 676703576 676703602 676703604 676703608 676703616 676703628 676703630 676703688 676703704 676703720
676703724 676703728 676703746 676703762 676703782 676703802 676703818 676703832 676703840 676703848 676703892 676703922 676703926 676703942 676703946 676703984 676703986 676704034 676704042 676704044 676704054 676704082 676704084 676704092 676704100
676704112 676704118 676704144 676704150 676704178 676704198 676704204 676704210 676704216 676704218 676704226 676704250 676704258 676704262 676704266 676704274 676704340 676704402 676704406 676704408 676704410 676704416 676704422 676704426 676704430
676704458 676704472 676704480 676704482 676704496 676704498 676704500 676704510 676704514 676704528 676704538 676704540 676704598 676704628 676704636 676704638 676704654 676704658 676704686 676704694 676704730 676704744 676704758 676704760 676704762
676704766 676704786 676704790 676704792 676704794 676704798 676704804 676704810 676704812 676704818 676704824 676704842 676704846 676704860 676704876 676704894 676704930 676704952 676704962 676704972 676704982 676705006 676705008 676705026 676705028
676705030 676705040 676705056 676705060 676705062 676705070 676705074 676705096 676705098 676705100 676705106 676705110 676705114 676705124 676705140 676705152 676705156 676705166 676705182 676705192 676705204 676705222 676705228 676705236 676705240
676705270 676705322 676705360 676705362 676705370 676705374 676705400 676705402 676705420 676705434 676705454 676705456 676705460 676705462 676705478 676705480 676705494 676705506 676705534 676705546 676705550 676705584 676705600 676705610 676705612
676705626 676705650 676705652 676705662 676705668 676705670 676705680 676705700 676705730 676705748 676705754 676705774 676705812 676705826 676705836 676705838 676705842 676705844 676705870 676705878 676705888 676705890 676705902 676705906 676705912
676705918 676705924 676705926 676705946 676705964 676705970 676705976 676705982 676705994 676706014 676706024 676706048 676706062 676706082 676706084 676706108 676706110 676706122 676706132 676706140 676706148 676706160 676706164 676706174 676706206
676706216 676706218 676706220 676706240 676706244 676706258 676706278 676706286 676706290 676706292 676706302 676706304 676706306 676706312 676706318 676706320 676706332 676706334 676706340 676706342 676706346 676706366 676706368 676706376 676706392
676706398 676706400 676706412 676706432 676706456 676706462 676706468 676706472 676706474 676706480 676706502 676706504 676706522 676706526 676706528 676706532 676706544 676706546 676706556 676706570 676706578 676706586 676706588 676706592 676706600
676706628 676706644 676706646 676706654 676706674 676706676 676706690 676706706 676706734 676706742 676706746 676706750 676706752 676706774 676706780 676706782 676706796 676706802 676706804 676706806 676706828 676706854 676706860 676706872 676706900
676706904 676706922 676706924 676706930 676706936 676706940 676706942 676706948 676706956 676706964 676706968 676706984 676706986 676706992 676706998 676707000 676707004 676707006 676707052 676707062 676707066 676707074 676707082 676707104 676707110
676707112 676707120 676707124 676707128 676707134 676707138 676707166 676707172 676707198 676707206 676707210 676707212 676707230 676707234 676707244 676707258 676707262 676707266 676707294 676707298 676707306 676707310 676707316 676707350 676707352
676707354 676707358 676707376 676707384 676707386 676707400 676707402 676707414 676707416 676707428 676707430 676707442 676707456 676707464 676707480 676707484 676707488 676707502 676707504 676707506 676707512 676707514 676707526 676707528 676707530
676707536 676707552 676707560 676707562 676707576 676707580 676707586 676707588 676707592 676707594 676707598 676707604 676707612 676707622 676707632 676707640 676707646 676707652 676707654 676707656 676707660 676707662 676707664 676707674 676707680
676707684 676707704 676707706 676707726 676707732 676707752 676707762 676707766 676707780 676707788 676707790 676707794 676707810 676707822 676707824 676707850 676707854 676707860 676707864 676707866 676707874 676707876 676707884 676707886 676707888
676707914 676707930 676707952 676707996 676708016 676708018 676708030 676708042 676708054 676708056 676708060 676708064 676708070 676708072 676708074 676708078 676708084 676708094 676708098 676708108 676708114 676708144 676708146 676708160 676708164
676708166 676708168 676708170 676708174 676708180 676708192 676708218 676708226 676708232 676708242 676708246 676708248 676708254 676708274 676708278 676708288 676708290 676708292 676708306 676708312 676708326 676708334 676708338 676708346 676708348
676708350 676708370 676708372 676708382 676708384 676708388 676708410 676708426 676708428 676708430 676708444 676708450 676708466 676708468 676708474 676708476 676708482 676708504 676708506 676708512 676708530 676708532 676708536 676708540 676708542
676708546 676708550 676708564 676708574 676708580 676708590 676708606 676708608 676708622 676708640 676708644 676708646 676708686 676708688 676708692 676708710 676708712 676708718 676708742 676708746 676708752 676708756 676708760 676708766 676708770
676708772 676708800 676708818 676708822 676708836 676708838 676708840 676708856 676708858 676708864 676708876 676708882 676708898 676708900 676708904 676708928 676708930 676708962 676708964 676708966 676708976 676709008 676709010 676709012 676709016
676709024 676709034 676709050 676709054 676709058 676709062 676709064 676709068 676709072 676709076 676709084 676709086 676709088 676709102 676709104 676709122 676709132 676709140 676709172 676709174 676709200 676709202 676709216 676709220 676709232
676709248 676709258 676709260 676709262 676709268 676709272 676709280 676709282 676709284 676709292 676709294 676709302 676709308 676709310 676709316 676709320 676709322 676709324 676709326 676709342 676709358 676709370 676709372 676709374 676709376
676709378 676709392 676709396 676709408 676709412 676709416 676709422 676709440 676709446 676709464 676709482 676709490 676709502 676709510 676709518 676709520 676709534 676709538 676709540 676709542 676709546 676709572 676709594 676709596 676709604
676709616 676709620 676709624 676709678 676709684 676709692 676709702 676709710 676709714 676709738 676709744 676709752 676709762 676709766 676709768 676709786 676709788 676709794 676709800 676709802 676709808 676709836 676709858 676709860 676709872
676709886 676709890 676709892 676709896 676709900 676709910 676709936 676709938 676709948 676709956 676709964 676709966 676709976 676709978 676709980 676709990 676709994 676710002 676710010 676710018 676710020 676710022 676710024 676710032 676710034
676710038 676710046 676710054 676710060 676710070 676710080 676710082 676710088 676710096 676710102 676710104 676710106 676710112 676710192 676710340 676710358 676710360 676710376 676710384 676710386 676710396 676710444 676710464 676710466 676710480
676710514 676710518 676710524 676710548 676710552 676710556 676710568 676710572 676710576 676710580 676710586 676710604 676710606 676710608 676710610 676710616 676710628 676710638 676710644 676710654 676710658 676710660 676710662 676710680 676710682
676710684 676710694 676710710 676710722 676710724 676710734 676710738 676710744 676710746 676710748 676710750 676710754 676710758 676710764 676710770 676710772 676710776 676710782 676710796 676710802 676710824 676710826 676710832 676710846 676710858
676710866 676710870 676710872 676710874 676710884 676710890 676710892 676710900 676710916 676710918 676710922 676710930 676710944 676710968 676710976 676710984 676710998 676711008 676711010 676711022 676711028 676711030 676711034 676711040 676711046
676711050 676711056 676711058 676711062 676711066 676711078 676711080 676711100 676711108 676711114 676711118 676711120 676711150 676711154 676711156 676711166 676711170 676711174 676711176 676711188 676711190 676711192 676711200 676711202 676711204
676711218 676711224 676711240 676711242 676711250 676711252 676711260 676711264 676711272 676711282 676711284 676711288 676711292 676711312 676711320 676711386 676711388 676711390 676711398 676711406 676711412 676711428 676711432 676711448 676711466
676711496 676711506 676711518 676711520 676711522 676711524 676711534 676711536 676711550 676711556 676711558 676711580 676711636 676711648 676711676 676711690 676711702 676711706 676711708 676711710 676711716 676711718 676711722 676711746 676711748
676711754 676711786 676711792 676711794 676711802 676711806 676711808 676711810 676711814 676711826 676711830 676711840 676711850 676711872 676711884 676711890 676711894 676711896 676711902 676711914 676711916 676711918 676711936 676711952 676711958
676711960 676711962 676711966 676711972 676711978 676711992 676712010 676712014 676712030 676712032 676712046 676712048 676712064 676712066 676712068 676712080 676712126 676712134 676712138 676712156 676712158 676712160 676712172 676712174 676712178
676712180 676712204 676712222 676712230 676712266 676712270 676712276 676712280 676712296 676712320 676712324 676712330 676712338 676712360 676712376 676712378 676712380 676712382 676712388 676712390 676712420 676712424 676712432 676712470 676712476
676712494 676712504 676712506 676712514 676712548 676712554 676712564 676712576 676712580 676712582 676712584 676712586 676712588 676712590 676712592 676712606 676712614 676712616 676712622 676712636 676712650 676712658 676712666 676712668 676712676
676712678 676712696 676712700 676712722 676712728 676712734 676712740 676712742 676712746 676712756 676712760 676712766 676712770 676712776 676712778 676712784 676712786 676712794 676712804 676712808 676712812 676712840 676712846 676712858 676712864
676712872 676712904 676712906 676712914 676712918 676712926 676712948 676712978 676712984 676712988 676713002 676713046 676713060 676713062 676713066 676713078 676713088 676713090 676713092 676713098 676713102 676713114 676713118 676713130 676713152
676713162 676713164 676713172 676713174 676713180 676713186 676713192 676713210 676713218 676713220 676713228 676713230 676713238 676713250 676713254 676713286 676713288 676713300 676713306 676713310 676713314 676713344 676713372 676713376 676713384
676713404 676713406 676713414 676713426 676713434 676713470 676713478 676713492 676713504 676713530 676713538 676713546 676713556 676713560 676713562 676713574 676713586 676713598 676713600 676713602 676713614 676713634 676713638 676713648 676713670
676713688 676713696 676713700 676713704 676713706 676713724 676713726 676713734 676713736 676713738 676713742 676713746 676713764 676713766 676713770 676713776 676713780 676713784 676713792 676713802 676713808 676713818 676713832 676713862 676713864
676713872 676713882 676713892 676713894 676713902 676713906 676713914 676713918 676713922 676713948 676713968 676713970 676713972 676713996 676713998 676714000 676714008 676714018 676714024 676714026 676714036 676714064 676714068 676714078 676714080
676714088 676714094 676714098 676714102 676714104 676714112 676714114 676714116 676714120 676714156 676714166 676714168 676714184 676714186 676714192 676714194 676714196 676714200 676714206 676714208 676714220 676714226 676714244 676714278 676714292
676714294 676714302 676714304 676714308 676714312 676714320 676714332 676714352 676714354 676714358 676714360 676714364 676714370 676714374 676714382 676714384 676714396 676714410 676714416 676714420 676714422 676714428 676714436 676714452 676714458
676714464 676714486 676714496 676714504 676714512 676714516 676714520 676714522 676714536 676714550 676714552 676714556 676714564 676714574 676714576 676714578 676714584 676714588 676714594 676714626 676714628 676714632 676714634 676714638 676714652
676714654 676714656 676714664 676714672 676714678 676714694 676714700 676714706 676714708 676714716 676714720 676714722 676714726 676714730 676714738 676714746 676714748 676714752 676714766 676714768 676714774 676714776 676714784 676714794 676714796
676714812 676714816 676714846 676714852 676714866 676714874 676714888 676714892 676714896 676714900 676714908 676714926 676714930 676714932 676714944 676714948 676714960 676714966 676714968 676714970 676714974 676714976 676714990 676714992 676715004
676715012 676715014 676715018 676715020 676715022 676715042 676715044 676715048 676715050 676715054 676715056 676715058 676715060 676715068 676715080 676715082 676715086 676715090 676715094 676715102 676715104 676715106 676715108 676715126 676715130
676715138 676715140 676715144 676715146 676715150 676715166 676715172 676715182 676715194 676715212 676715220 676715228 676715234 676715240 676715242 676715244 676715252 676715256 676715258 676715260 676715262 676715268 676715270 676715272 676715278
676715288 676715290 676715292 676715296 676715298 676715306 676715312 676715314 676715324 676715330 676715344 676715354 676715362 676715364 676715370 676715372 676715374 676715378 676715388 676715390 676715396 676715398 676715400 676715402 676715410
676715412 676715414 676715424 676715440 676715446 676715448 676715454 676715462 676715466 676715474 676715486 676715502 676715522 676715524 676715538 676715540 676715542 676715548 676715556 676715560 676715564 676715568 676715572 676715576 676715582
676715620 676715634 676715648 676715652 676715658 676715666 676715686 676715702 676715704 676715706 676715708 676715716 676715722 676715724 676715736 676715748 676715780 676715798 676715806 676715810 676715832 676715844 676715868 676715870 676715878
676715884 676715886 676715888 676715892 676715894 676715902 676715918 676715950 676715954 676715966 676715978 676715996 676716000 676716012 676716014 676716030 676716040 676716044 676716070 676716072 676716086 676716092 676716110 676716118 676716140
676716148 676716164 676716166 676716182 676716204 676716206 676716214 676716222 676716232 676716238 676716270 676716272 676716274 676716280 676716284 676716288 676716292 676716302 676716304 676716314 676716326 676716334 676716346 676716354 676716356
676716376 676716396 676716398 676716400 676716410 676716416 676716422 676716434 676716436 676716482 676716492 676716494 676716498 676716500 676716504 676716514 676716528 676716536 676716538 676716542 676716544 676716546 676716550 676716556 676716560
676716568 676716582 676716598 676716600 676716608 676716612 676716614 676716644 676716650 676716656 676716680 676716690 676716694 676716702 676716710 676716712 676716716 676716718 676716720 676716724 676716742 676716754 676716800 676716812 676716818
676716838 676716882 676716894 676716900 676716906 676716910 676716916 676716918 676716932 676716942 676716944 676716976 676716992 676717006 676717026 676717036 676717044 676717054 676717056 676717114 676717118 676717128 676717132 676717136 676717154
676717156 676717168 676717170 676717196 676717214 676717216 676717228 676717236 676717258 676717266 676717284 676717288 676717304 676717306 676717310 676717330 676717332 676717334 676717336 676717344 676717374 676717390 676717404 676717408 676717412
676717424 676717428 676717430 676717436 676717450 676717468 676717492 676717494 676717498 676717506 676717508 676717528 676717530 676717550 676717572 676717576 676717588 676717608 676717610 676717622 676717626 676717628 676717634 676717638 676717642
676717650 676717652 676717678 676717696 676717702 676717704 676717706 676717708 676717710 676717712 676717714 676717718 676717726 676717730 676717732 676717734 676717738 676717740 676717742 676717744 676717750 676717758 676717760 676717772 676717774
676717780 676717784 676717796 676717800 676717812 676717822 676717828 676717830 676717832 676717834 676717836 676717844 676717850 676717854 676717868 676717872 676717876 676717888 676717892 676717904 676717908 676717910 676717912 676717916 676717918
676717920 676717926 676717928 676717942 676717944 676717946 676717960 676717962 676717964 676717966 676717976 676717982 676718016 676718020 676718022 676718040 676718044 676718048 676718050 676718070 676718072 676718082 676718086 676718090 676718102
676718108 676718112 676718116 676718126 676718134 676718136 676718146 676718156 676718158 676718160 676718188 676718206 676718216 676718230 676718232 676718234 676718238 676718242 676718246 676718248 676718254 676718258 676718262 676718268 676718288
676718310 676718312 676718314 676718316 676718318 676718320 676718328 676718334 676718336 676718342 676718350 676718358 676718360 676718366 676718370 676718374 676718376 676718394 676718404 676718450 676718486 676718488 676718498 676718512 676718516
676718518 676718532 676718538 676718546 676718578 676718602 676718606 676718618 676718626 676718628 676718632 676718638 676718644 676718646 676718656 676718658 676718660 676718664 676718666 676718678 676718682 676718696 676718698 676718702 676718704
676718708 676718712 676718714 676718732 676718734 676718740 676718742 676718750 676718754 676718760 676718790 676718800 676718806 676718808 676718810 676718812 676718816 676718824 676718856 676718870 676718874 676718880 676718888 676718890 676718916
676718920 676718926 676718930 676718934 676718936 676718938 676718946 676718948 676718950 676718958 676718960 676718968 676718970 676718972 676718986 676718990 676719002 676719004 676719008 676719020 676719042 676719062 676719064 676719080 676719092
676719098 676719100 676719108 676719114 676719116 676719126 676719148 676719154 676719158 676719166 676719170 676719176 676719190 676719192 676719200 676719202 676719204 676719240 676719258 676719260 676719262 676719264 676719268 676719288 676719304
676719310 676719320 676719340 676719346 676719348 676719354 676719356 676719358 676719360 676719382 676719384 676719408 676719428 676719434 676719436 676719438 676719464 676719466 676719468 676719484 676719486 676719494 676719504 676719508 676719520
676719532 676719538 676719542 676719546 676719550 676719554 676719570 676719578 676719584 676719590 676719592 676719594 676719598 676719600 676719620 676719626 676719638 676719656 676719666 676719684 676719686 676719708 676719710 676719718 676719724
676719730 676719736 676719738 676719748 676719764 676719814 676719816 676719828 676719834 676719836 676719856 676719860 676719872 676719880 676719882 676719892 676719908 676719910 676719924 676719940 676719942 676719964 676719992 676720004 676720008
676720026 676720046 676720048 676720068 676720070 676720102 676720116 676720130 676720154 676720156 676720218 676720230 676720260 676720270 676720282 676720288 676720308 676720350 676720352 676720356 676720360 676720376 676720378 676720380 676720382
676720386 676720390 676720404 676720406 676720410 676720422 676720430 676720436 676720446 676720454 676720470 676720474 676720476 676720486 676720488 676720490 676720500 676720502 676720504 676720512 676720514 676720516 676720532 676720534 676720536
676720550 676720552 676720560 676720562 676720564 676720566 676720572 676720578 676720580 676720588 676720590 676720592 676720602 676720608 676720614 676720626 676720628 676720636 676720658 676720662 676720664 676720694 676720698 676720710 676720720
676720722 676720728 676720730 676720734 676720736 676720748 676720750 676720754 676720758 676720776 676720790 676720798 676720810 676720812 676720818 676720832 676720842 676720844 676720854 676720866 676720868 676720870 676720872 676720874 676720876
676720880 676720886 676720888 676720902 676720910 676720924 676720928 676720932 676720934 676720942 676720950 676720954 676720962 676720964 676720966 676720970 676720992 676720996 676720998 676721012 676721014 676721058 676721066 676721068 676721074
676721092 676721104 676721116 676721126 676721136 676721138 676721152 676721158 676721160 676721162 676721166 676721170 676721182 676721186 676721188 676721194 676721202 676721204 676721206 676721208 676721212 676721214 676721218 676721222 676721224
676721238 676721240 676721246 676721248 676721254 676721268 676721272 676721300 676721304 676721306 676721324 676721328 676721344 676721346 676721348 676721350 676721352 676721356 676721360 676721364 676721366 676721368 676721374 676721388 676721390
676721400 676721404 676721406 676721414 676721420 676721422 676721434 676721444 676721448 676721460 676721466 676721476 676721478 676721480 676721484 676721486 676721496 676721498 676721514 676721524 676721530 676721536 676721538 676721546 676721550
676721558 676721572 676721586 676721592 676721594 676721598 676721602 676721604 676721606 676721612 676721634 676721640 676721644 676721680 676721682 676721688 676721696 676721698 676721704 676721710 676721720 676721734 676721736 676721748 676721750
676721778 676721788 676721792 676721794 676721802 676721832 676721836 676721844 676721846 676721850 676721852 676721856 676721862 676721866 676721870 676721878 676721880 676721882 676721884 676721892 676721898 676721910 676721914 676721922 676721924
676721930 676721934 676721938 676721940 676721958 676721966 676721974 676721976 676721978 676721982 676721988 676721990 676721992 676721996 676721998 676722000 676722002 676722008 676722012 676722020 676722034 676722040 676722044 676722046 676722048
676722052 676722060 676722062 676722070 676722074 676722076 676722086 676722088 676722102 676722108 676722110 676722114 676722128 676722132 676722134 676722136 676722140 676722142 676722148 676722150 676722176 676722178 676722188 676722194 676722206
676722210 676722212 676722218 676722226 676722228 676722230 676722234 676722246 676722300 676722304 676722306 676722312 676722322 676722326 676722342 676722368 676722380 676722396 676722402 676722418 676722420 676722422 676722424 676722440 676722476
676722480 676722486 676722494 676722504 676722506 676722510 676722514 676722518 676722520 676722538 676722542 676722554 676722572 676722590 676722592 676722598 676722614 676722616 676722618 676722640 676722642 676722644 676722658 676722660 676722662
676722664 676722666 676722668 676722670 676722676 676722684 676722686 676722696 676722700 676722702 676722712 676722716 676722726 676722738 676722744 676722748 676722760 676722782 676722784 676722786 676722794 676722796 676722800 676722808 676722812
676722828 676722840 676722864 676722868 676722890 676722898 676722912 676722914 676722924 676722926 676722938 676722942 676722944 676722948 676722974 676722978 676722980 676722982 676723000 676723002 676723004 676723010 676723012 676723018 676723026
676723030 676723036 676723038 676723044 676723062 676723070 676723072 676723080 676723092 676723098 676723110 676723128 676723134 676723136 676723144 676723154 676723158 676723160 676723188 676723194 676723198 676723208 676723214 676723216 676723224
676723226 676723228 676723238 676723240 676723244 676723246 676723248 676723250 676723252 676723258 676723272 676723276 676723280 676723282 676723286 676723292 676723294 676723312 676723314 676723328 676723330 676723340 676723352 676723366 676723378
676723380 676723382 676723384 676723388 676723394 676723396 676723404 676723426 676723440 676723448 676723452 676723456 676723466 676723468 676723484 676723486 676723494 676723498 676723506 676723508 676723516 676723518 676723524 676723528 676723538
676723542 676723546 676723556 676723558 676723560 676723580 676723600 676723604 676723610 676723612 676723614 676723616 676723618 676723620 676723628 676723630 676723636 676723638 676723640 676723650 676723658 676723674 676723692 676723694 676723696
676723702 676723708 676723714 676723728 676723740 676723744 676723746 676723776 676723806 676723814 676723816 676723820 676723826 676723834 676723850 676723854 676723870 676723872 676723874 676723898 676723902 676723904 676723906 676723912 676723930
676723946 676723958 676723974 676723986 676724010 676724014 676724018 676724058 676724074 676724088 676724090 676724112 676724114 676724118 676724134 676724136 676724140 676724150 676724160 676724162 676724172 676724186 676724194 676724196 676724202
676724206 676724208 676724210 676724212 676724216 676724218 676724220 676724222 676724224 676724230 676724234 676724248 676724252 676724254 676724256 676724262 676724264 676724272 676724274 676724286 676724294 676724302 676724304 676724310 676724316
676724326 676724334 676724336 676724342 676724346 676724350 676724354 676724378 676724386 676724416 676724424 676724432 676724442 676724448 676724460 676724462 676724470 676724482 676724484 676724486 676724488 676724490 676724498 676724502 676724510
676724512 676724520 676724524 676724526 676724528 676724540 676724544 676724548 676724554 676724566 676724570 676724572 676724578 676724590 676724598 676724604 676724608 676724610 676724614 676724626 676724628 676724634 676724636 676724644 676724646
676724652 676724664 676724666 676724672 676724674 676724678 676724680 676724692 676724698 676724706 676724710 676724718 676724728 676724738 676724740 676724754 676724760 676724766 676724768 676724770 676724776 676724782 676724784 676724790 676724806
